One subsystem of EMBL GEMs Coxiella burnetii RSA 493, a genome-scale metabolic model of Coxiella burnetii RSA 493: 3 reactions and 2 genes.
The model file names no subsystems; reactions are grouped by the subsystem or pathway that their identifiers have in BiGG, VMH, KEGG or MetaCyc, so a group may be only a fragment of its pathway.

reaction | equation | compartment | EC | gene rule | PMID
Acetyl-CoA synthetase | Acetate + ATP + CoA -> Acetyl-CoA + AMP + Diphosphate | cytosol | 6.2.1.1 | CBU_0766 [NP_819788_1] | -
D-lactate dehydrogenase | D-Lactate + NAD+ <-> H+ + NADH + Pyruvate | cytosol | 1.1.1.28 | - | -
Oxaloacetate decarboxylase | H+ + Oxaloacetate -> CO2 + Pyruvate | cytosol | 4.1.1.3 | eda [NP_820270_2] | -

Genes: CBU_0766, eda

Subsystem: Pyruvate metabolism